Organism: Acer truncatum
Source: MapMan bin assignment (PLAZA 5.0)

Genes assigned to this bin (1):
- Atru.chr1.845

MapMan bin: Protein homeostasis > autophagy > phagophore expansion > ATG8-phosphatidylethanolamine conjugation system > ATG8-conjugation E2 protein (ATG3)
Identifier: 19.3.3.4.3
Parent bin: Protein homeostasis > autophagy > phagophore expansion > ATG8-phosphatidylethanolamine conjugation system
